Organism: Bifidobacterium simiarum. Proteins placed by automatic annotation (unreviewed entries).

Other members. Genes: efp (CSQ87_00145, A0A2M9HGS7)

Pathway: polypeptide chain elongation (protein biosynthesis) in Bifidobacterium simiarum.
